One subsystem of EMBL GEMs Isoptericola dokdonensis DS 3, a genome-scale metabolic model of Isoptericola dokdonensis DS 3: 3 reactions and 5 genes.
The model file names no subsystems; reactions are grouped by the subsystem or pathway that their identifiers have in BiGG, VMH, KEGG or MetaCyc, so a group may be only a fragment of its pathway.

1. Alcohol dehydrogenase  glycerol  NADP, EC 1.1.1.72
   D-Glyceraldehyde + H+ + NADPH → Glycerol + NADP+  (cytosol)
   Genes: WP_068201441.1 or WP_068204408.1

2. Dihydroxyacetone kinase, EC 2.7.1.29
   ATP + Dihydroxyacetone → ADP + Dihydroxyacetone phosphate + H+  (cytosol)
   Genes: WP_068202626.1

3. D-Glyceraldehyde dehydrogenase, EC 1.2.1.3
   D-Glyceraldehyde + H2O + NAD+ → (R)-Glycerate + 2 H+ + NADH  (cytosol)
   Genes: WP_068202349.1 or WP_068203358.1

Genes: WP_068201441.1, WP_068204408.1, WP_068202626.1, WP_068202349.1, WP_068203358.1

Subsystem: Glycerolipid metabolism